EMBL GEMs Streptomyces bingchenggensis BCW 1: Arginine and proline metabolism
Organism: Streptomyces bingchenggensis BCW 1
38 reactions and 50 genes.
The model file names no subsystems; reactions are grouped by the subsystem or pathway that their identifiers have in BiGG, VMH, KEGG or MetaCyc, so a group may be only a fragment of its pathway.

reaction | equation | compartment | EC | gene rule | PMID
Acetylornithine deacetylase | N2-Acetyl-L-ornithine + H2O => Acetate + Ornithine | cytosol | 3.5.1.16 | WP_014181009.1 | -
Ornithine carbamoyltransferase | Carbamoyl phosphate + Ornithine <=> L-Citrulline + H+ + Phosphate | cytosol | 2.1.3.3 | WP_014175809.1 or WP_055413991.1 | -
Argininosuccinate synthase | L-Aspartate + ATP + L-Citrulline => AMP + N(omega)-(L-Arginino)succinate + H+ + Diphosphate | cytosol | 6.3.4.5 | WP_014175065.1 or WP_014181743.1 or WP_086013680.1 | -
Argininosuccinate lyase | N(omega)-(L-Arginino)succinate <=> L-Arginine + Fumarate | cytosol | 4.3.2.1 | WP_014175064.1 or WP_014181743.1 | -
Ornithine cyclodeaminase | Ornithine => Ammonium + L-Proline | cytosol | 4.3.1.12 | WP_014179378.1 or WP_014181652.1 | -
Proline dehydrogenase | Flavin adenine dinucleotide oxidized + L-Proline => 1-Pyrroline-5-carboxylate + Flavin adenine dinucleotide reduced + H+ | cytosol | 1.5.99.8 | WP_014173348.1 or WP_014176130.1 | -
1-pyrroline-5-carboxylate dehydrogenase | 1-Pyrroline-5-carboxylate + 2 H2O + Nicotinamide adenine dinucleotide => L-Glutamate + H+ + Nicotinamide adenine dinucleotide - reduced | cytosol | 1.5.1.12 | WP_014173348.1 or WP_014176129.1 or WP_014178010.1 | -
N-acetylglutamate synthase | Acetyl-CoA + L-Glutamate => N-Acetyl-L-glutamate + Coenzyme A + H+ | cytosol | 2.3.1.1 | WP_014175087.1 or WP_055413989.1 | -
Acetylglutamate kinase | N-Acetyl-L-glutamate + ATP => N-Acetyl-L-glutamyl 5-phosphate + ADP | cytosol | 2.7.2.8 | WP_014175086.1 | -
N-acetyl-g-glutamyl-phosphate reductase | N-Acetyl-L-glutamate 5-semialdehyde + Nicotinamide adenine dinucleotide phosphate + Phosphate <=> N-Acetyl-L-glutamyl 5-phosphate + H+ + Nicotinamide adenine dinucleotide phosphate - reduced | cytosol | 1.2.1.38 | WP_014175088.1 | -
Acetylornithine transaminase | N2-Acetyl-L-ornithine + 2-Oxoglutarate <=> N-Acetyl-L-glutamate 5-semialdehyde + L-Glutamate | cytosol | 2.6.1.11 | WP_014175085.1 or WP_014175179.1 or WP_014178273.1 | -
N-acetylornithine deacetylase | N-Acetyl-L-glutamate 5-semialdehyde + H2O => Acetate + L-Glutamate 5-semialdehyde | cytosol | - | WP_014181009.1 | -
L-glutamate 5-semialdehyde dehydratase (spontaneous) | L-Glutamate 5-semialdehyde => 1-Pyrroline-5-carboxylate + H+ + H2O | cytosol | - | none (spontaneous) | -
Pyrroline-5-carboxylate reductase | 1-Pyrroline-5-carboxylate + 2 H+ + Nicotinamide adenine dinucleotide phosphate - reduced => Nicotinamide adenine dinucleotide phosphate + L-Proline | cytosol | 1.5.1.2 | WP_014178577.1 | -
Pyrroline-5-carboxylate reductase(nadh) | 1-Pyrroline-5-carboxylate + 2 H+ + Nicotinamide adenine dinucleotide - reduced => Nicotinamide adenine dinucleotide + L-Proline | cytosol | 1.5.99.8 | WP_014178577.1 | -
Glutamate 5-kinase | ATP + L-Glutamate => ADP + L-Glutamate 5-phosphate | cytosol | 2.7.2.11 | - | -
Glutamate-5-semialdehyde dehydrogenase | L-Glutamate 5-phosphate + H+ + Nicotinamide adenine dinucleotide phosphate - reduced => L-Glutamate 5-semialdehyde + Nicotinamide adenine dinucleotide phosphate + Phosphate | cytosol | 1.2.1.41 | WP_014179701.1 | -
Glutamate 5 semialdehyde dehydrogenase | L-Glutamate 5-phosphate + H+ + Nicotinamide adenine dinucleotide - reduced => L-Glutamate 5-semialdehyde + Nicotinamide adenine dinucleotide + Phosphate | cytosol | 1.2.1.41 | WP_014179701.1 | -
2-keto-4-methylthiobutyrate transamination | L-Glutamate + 2-keto-4-methylthiobutyrate => 2-Oxoglutarate + L-Methionine | cytosol | 2.6.1.5, 2.6.1.57 | WP_014174777.1 | -
4-aminobutyrate transaminase | 4-Aminobutanoate + 2-Oxoglutarate => L-Glutamate + Succinic semialdehyde | cytosol | 2.6.1.19 | WP_014173034.1 or WP_014176027.1 | -
Gamma-hydroxybutyrate dehydrogenase (NADH) | H+ + Nicotinamide adenine dinucleotide - reduced + Succinic semialdehyde <=> Gamma-hydroxybutyrate + Nicotinamide adenine dinucleotide | cytosol | 1.1.1.61 | WP_014176844.1 or WP_043486991.1 or WP_043487688.1 | -
Succinate-semialdehyde dehydrogenase (NAD) | H2O + Nicotinamide adenine dinucleotide + Succinic semialdehyde => 2 H+ + Nicotinamide adenine dinucleotide - reduced + Succinate | cytosol | 1.2.1.24 | WP_014172993.1 or WP_014173032.1 or WP_014173229.1 or WP_014173341.1 or WP_014179781.1 or (WP_014177392.1 and WP_014179781.1) | -
Succinate-semialdehyde dehydrogenase (NADP) | H2O + Nicotinamide adenine dinucleotide phosphate + Succinic semialdehyde => 2 H+ + Nicotinamide adenine dinucleotide phosphate - reduced + Succinate | cytosol | 1.2.1.79 | WP_014172993.1 or WP_014173032.1 or WP_014173229.1 or WP_014177392.1 or WP_014179781.1 or WP_014180163.1 or (WP_014177392.1 and WP_014179781.1) | -
Ornithine transaminase | 2-Oxoglutarate + Ornithine => L-Glutamate + L-Glutamate 5-semialdehyde | cytosol | 2.6.1.13 | WP_014174544.1 or WP_014177323.1 | -
Putrescine Transaminase | 2-Oxoglutarate + Putrescine => 4-Aminobutanal + L-Glutamate | cytosol | 2.6.1.82 | WP_014173034.1 or WP_014174544.1 | -
Aminobutyraldehyde dehydrogenase | 4-Aminobutanal + H2O + Nicotinamide adenine dinucleotide => 4-Aminobutanoate + 2 H+ + Nicotinamide adenine dinucleotide - reduced | cytosol | 1.2.1.3 | WP_014177229.1 or WP_014178483.1 or WP_014182306.1 or WP_014182309.1 | -
Ornithine Decarboxylase | H+ + Ornithine => CO2 + Putrescine | cytosol | 4.1.1.17 | WP_055413841.1 | -
Spermidine synthase | S-Adenosylmethioninamine + Putrescine => 5-Methylthioadenosine + H+ + Spermidine | cytosol | 2.5.1.16 | WP_014178255.1 | -
5  methylthioadenosine phosphorylase | 5-Methylthioadenosine + Phosphate => Adenine + 5-Methylthio-5-deoxy-D-ribose 1-phosphate | cytosol | 2.4.2.28 | WP_014179052.1 | -
5-methylthioribose-1-phosphate isomerase | 5-Methylthio-5-deoxy-D-ribose 1-phosphate <=> 5-Methylthio-5-deoxy-D-ribulose 1-phosphate | cytosol | 5.3.1.23 | WP_043487472.1 | -
5-Methylthio-5-deoxy-D-ribulose 1-phosphate dehydratase | 5-Methylthio-5-deoxy-D-ribulose 1-phosphate => H2O + 2,3-diketo-5-methylthio-1-phosphopentane | cytosol | 4.2.1.109 | - | -
2 3 diketo 5 methylthio 1 phosphopentane degradation reaction | 3 H2O + 2,3-diketo-5-methylthio-1-phosphopentane => Formate + 6 H+ + Phosphate + 2-keto-4-methylthiobutyrate | cytosol | - | - | -
Glutathionylspermidine synthetase | ATP + Reduced glutathione + Spermidine => ADP + Glutathionylspermidine + H+ + Phosphate | cytosol | 6.3.1.8, 6.3.1.9 | WP_014177326.1 | -
Glutathionylspermidine amidase | Glutathionylspermidine + H2O => Reduced glutathione + Spermidine | cytosol | 3.5.1.-, 3.5.1.78 | WP_014177326.1 | -
Adenosylmethionine decarboxylase | S-Adenosyl-L-methionine + H+ => S-Adenosylmethioninamine + CO2 | cytosol | 4.1.1.50 | - | -
Agmatinase | Agmatine + H2O => Putrescine + Urea | cytosol | 3.5.3.11 | WP_014178539.1 | -
Aminopeptidase (pro-gly) | H2O + L-Prolinylglycine => Glycine + L-Proline | cytosol | - | WP_014180361.1 | -
Carbamoyl-phosphate synthase (glutamine-hydrolysing) | 2 ATP + L-Glutamine + H2O + Bicarbonate => 2 ADP + Carbamoyl phosphate + L-Glutamate + 2 H+ + Phosphate | cytosol | 6.3.5.5 | WP_014174959.1 or WP_014174960.1 | -

Genes: WP_014173034.1, WP_014176027.1, WP_014177229.1, WP_014178483.1, WP_014182306.1, WP_014182309.1, WP_014175086.1, WP_014175087.1, WP_055413989.1, WP_014181009.1, WP_014175085.1, WP_014175179.1, WP_014178273.1, WP_014178539.1, WP_014175088.1, WP_014180361.1, WP_014175064.1, WP_014181743.1, WP_014175065.1, WP_086013680.1, WP_014174959.1, WP_014174960.1, WP_014179701.1, WP_014176844.1, WP_043486991.1, WP_043487688.1, WP_014177326.1, WP_014179052.1, WP_043487472.1, WP_014175809.1, WP_055413991.1, WP_014179378.1, WP_014181652.1, WP_055413841.1, WP_014174544.1, WP_014177323.1, WP_014173348.1, WP_014176129.1, WP_014178010.1, WP_014178577.1, WP_014176130.1, WP_014178255.1, WP_014172993.1, WP_014173032.1, WP_014173229.1, WP_014173341.1, WP_014179781.1, WP_014177392.1, WP_014180163.1, WP_014174777.1